Organism: Sedimenticola selenatireducens. Proteins placed by automatic annotation (unreviewed entries).

Sub-pathway: L-seryl-tRNA(Sec) from L-serine and tRNA(Sec)
Step 1 of 1: serine--tRNA ligase (EC 6.1.1.11). Genes: serS (FHP88_11340, A0A557S7S0)
  tRNA(Sec) + L-serine + ATP = L-seryl-tRNA(Sec) + AMP + diphosphate + H(+) [RHEA:42580]
  tRNA(Ser) + L-serine + ATP = L-seryl-tRNA(Ser) + AMP + diphosphate + H(+) [RHEA:12292]

Pathway: selenocysteinyl-tRNA(Sec) biosynthesis (aminoacyl-trna biosynthesis) in Sedimenticola selenatireducens.
